# Base excision repair - Amycolatopsis mongoliensis
KEGG pathway amog03410
Organism: Amycolatopsis mongoliensis (Prokaryotes > Bacteria > Actinomycetota > Amycolatopsis)
Derived from the reference map by orthology, which does not show that the pathway is active here.
Class: Genetic Information Processing > Replication and repair

## Genes
* nth (QRX60_14325): endonuclease III [K10773; EC 3.2.2.-, 4.2.99.18]
* QRX60_01940: uracil-DNA glycosylase [K03648; EC 3.2.2.27]
* QRX60_14860: A/G-specific adenine glycosylase [K03575; EC 3.2.2.31]
* QRX60_47010: DNA-3-methyladenine glycosylase [K03652; EC 3.2.2.21]
* mutM (QRX60_01720): bifunctional DNA-formamidopyrimidine glycosylase/DNA-(apurinic or apyrimidinic site) lyase [K10563; EC 3.2.2.23, 4.2.99.18]
* QRX60_10805: DNA-formamidopyrimidine glycosylase family protein [K10563; EC 3.2.2.23, 4.2.99.18]
* QRX60_23950: DNA-formamidopyrimidine glycosylase family protein [K10563; EC 3.2.2.23, 4.2.99.18]
* QRX60_30375: DNA-formamidopyrimidine glycosylase family protein [K10563; EC 3.2.2.23, 4.2.99.18]
* QRX60_48340: DNA-formamidopyrimidine glycosylase family protein [K05522; EC 3.2.2.-, 4.2.99.18]
* QRX60_50800: zinc finger domain-containing protein [K05522; EC 3.2.2.-, 4.2.99.18]
* QRX60_23575: DNA-3-methyladenine glycosylase 2 family protein [K01247; EC 3.2.2.21]
* QRX60_19200: AlkA N-terminal domain-containing protein [K13529; EC 3.2.2.21]
* QRX60_38600: AlkA N-terminal domain-containing protein [K13529; EC 3.2.2.21]
* QRX60_06000: DNA-3-methyladenine glycosylase I [K01246; EC 3.2.2.20]
* mug (QRX60_12415): G/U mismatch-specific DNA glycosylase [K03649; EC 3.2.2.28]
* QRX60_18550: uracil-DNA glycosylase [K21929; EC 3.2.2.27]
* QRX60_40220: UdgX family uracil-DNA binding protein [K21929; EC 3.2.2.27]
* QRX60_07145: exodeoxyribonuclease III [K01142; EC 3.1.11.2]
* QRX60_27780: exodeoxyribonuclease III [K01142; EC 3.1.11.2]
* QRX60_11920: deoxyribonuclease IV [K01151; EC 3.1.21.2]
* polA (QRX60_47550): DNA polymerase I [K02335; EC 2.7.7.7]
* ligA (QRX60_02325): NAD-dependent DNA ligase LigA [K01972; EC 6.5.1.2]
* ligA (QRX60_33790): NAD-dependent DNA ligase LigA [K01972; EC 6.5.1.2]
